Organism: Carica papaya
Source: MapMan bin assignment (PLAZA 5.0)

Genes assigned to this bin (1):
- Cpa.g.sc82.51

MapMan bin: Chromatin organisation > nucleosome remodeling > ISWI chromatin remodeling complexes > ISWI-CRA complex > component ARID5
Identifier: 12.4.2.3.2
Parent bin: Chromatin organisation > nucleosome remodeling > ISWI chromatin remodeling complexes > ISWI-CRA complex
